DTDP-L-rhamnose biosynthesis in Halomicronema hongdechloris C2206

Class: Carbohydrate biosynthesis. Proteins placed by automatic annotation (unreviewed entries).

Member: dTDP-4-dehydrorhamnose 3,5-epimerase (EC 5.1.3.13). Genes: rfbC (XM38_030600, A0A1Z3HPB8)
  dTDP-4-dehydro-6-deoxy-alpha-D-glucose = dTDP-4-dehydro-beta-L-rhamnose [RHEA:16969]
